Cobalamin transport and metabolism - Mycolicibacterium litorale
KEGG pathway mll04980
Organism: Mycolicibacterium litorale (Prokaryotes > Bacteria > Actinomycetota > Mycolicibacterium)
Projected from a reference pathway through KEGG orthologs, so not all of it need apply to this organism.
Only part of this genome's gene assignments is listed here.
Class: Organismal Systems > Digestive system

Interactions and regulation (reference wiring, genes placed by orthology):
- Key: -> activation, -| inhibition, => induced expression, =| repressed expression, --- binding, -+- dissociation, ..> indirect effect, -/- lost interaction, ... state change.
- Cobamide coenzyme -> B1R94_15690 [MUT]/B1R94_15695 [MUT]

Genes:
- B1R94_15690: methylmalonyl-CoA mutase [K01847; EC 5.4.99.2]
- B1R94_15695: methylmalonyl-CoA mutase small subunit [K01847; EC 5.4.99.2]
